MapMan bin: Protein homeostasis > ubiquitin-proteasome system > N-degron pathways > Arg/N-degron pathway
Species: Schrenkiella parvula
Database: MapMan bin assignment (PLAZA 5.0)
Identifier: 19.2.1.2
Parent bin: Protein homeostasis > ubiquitin-proteasome system > N-degron pathways
Child terms with annotated genes: Protein homeostasis > ubiquitin-proteasome system > N-degron pathways > Arg/N-degron pathway > N-terminal modification (9); Protein homeostasis > ubiquitin-proteasome system > N-degron pathways > Arg/N-degron pathway > Arg/N-recognin activities (3)

Protein homeostasis > ubiquitin-proteasome system > N-degron pathways > Arg/N-degron pathway > N-terminal modification (9):
- Sp1g16440
- Sp3g09520
- Sp4g24030
- Sp4g24810
- Sp4g26490
- Sp5g04180
- Sp6g28950
- Sp6g37190
- Sp7g02150

Protein homeostasis > ubiquitin-proteasome system > N-degron pathways > Arg/N-degron pathway > Arg/N-recognin activities (3):
Sp6g40140, Sp3g22540, SpUn0027_0020
